Organism: Brassica napus
Source: MapMan bin assignment (PLAZA 5.0)

Subunit 1 (1):
A02p06630

Subunit 2 (4):
C02p45870, A02p28860, A06p46750, C07p27930

MapMan bin: RNA biosynthesis > DNA-dependent RNA polymerase (Pol) complexes > Pol III catalytic components
Identifier: 15.1.3
Parent bin: RNA biosynthesis > DNA-dependent RNA polymerase (Pol) complexes
Child terms with annotated genes: RNA biosynthesis > DNA-dependent RNA polymerase (Pol) complexes > Pol III catalytic components > subunit 1 (1); RNA biosynthesis > DNA-dependent RNA polymerase (Pol) complexes > Pol III catalytic components > subunit 2 (4)
